(R,R)-butane-2,3-diol biosynthesis in Subsaximicrobium wynnwilliamsii

Class: Polyol metabolism. Proteins placed by automatic annotation (unreviewed entries).

Other members. Genes: ESY86_02740 (A0A5C6ZM75)
